Glycolate biosynthesis in Thiomonas delicata

Class: Organic acid metabolism. Proteins placed by automatic annotation (unreviewed entries).

Sub-pathway: glycolate from 2-phosphoglycolate
Step 1 of 1: phosphoglycolate phosphatase (EC 3.1.3.18). Genes: THIARS_50128 (A0A238D101), THIARS_50522 (A0A238D254)
  2-phosphoglycolate + H2O = glycolate + phosphate [RHEA:14369]
